Nitrate reduction (assimilation) in Tenebrionibacter intestinalis

Class: Nitrogen metabolism. Proteins placed by automatic annotation (unreviewed entries).

Member: nitrite reductase (cytochrome; ammonia-forming) (EC 1.7.2.2). Genes: nrfA (JJB97_00785, A0A8K0UZ26)
  6 Fe(III)-[cytochrome c] + NH4(+) + 2 H2O = 6 Fe(II)-[cytochrome c] + nitrite + 8 H(+) [RHEA:13089]
Other members. Genes: JJB97_15765 (A0A8K0XXM9)
